Pathway: Starch and sucrose metabolism - Roseovarius faecimaris
KEGG pathway rom00500
Organism: Roseovarius faecimaris (Prokaryotes > Bacteria > Alphaproteobacteria > Roseovarius)
Projected from a reference pathway through KEGG orthologs, so not all of it need apply to this organism.
Class: Metabolism > Carbohydrate metabolism

[Reactions]
* D-Glucose 1-phosphate => UDP-glucose. UTP + D-Glucose 1-phosphate <=> Diphosphate + UDP-glucose (R00289, EC 2.7.7.9). Catalysed by UTP--glucose-1-phosphate uridylyltransferase: EI983_18185.
* D-Glucose 1-phosphate <=> D-Glucose 6-phosphate (R08639, EC 5.4.2.2). Catalysed by phosphomannomutase / phosphoglucomutase: EI983_03255.
* D-Glucose => D-Glucose 6-phosphate. ATP + D-Glucose <=> ADP + D-Glucose 6-phosphate (R00299, EC 2.7.1.2). Catalysed by glucokinase: EI983_15740.
* D-Glucose 6-phosphate <=> D-Fructose 6-phosphate (R00771, EC 5.3.1.9). Catalysed by glucose-6-phosphate isomerase: EI983_07990.
